Organism: Saccharum spontaneum
Source: MapMan bin assignment (PLAZA 5.0)

Genes assigned to this bin (8):
Sspon.02G0037310-1B, Sspon.02G0037310-2C, Sspon.08G0001780-2C, Sspon.01G0011570-2C, Sspon.08G0001780-1A, Sspon.06G0021120-1B, Sspon.01G0011570-1A, Sspon.06G0021120-2C

MapMan bin: Nutrient uptake > nitrogen assimilation > systemic nitrogen signalling > signalling polypeptide (CEP)
Identifier: 25.1.1.1
Parent bin: Nutrient uptake > nitrogen assimilation > systemic nitrogen signalling
